A KEGG organism pathway
Organism: Priestia filamentosa (Prokaryotes > Bacteria > Bacilli > Priestia)
The steps and any description are KEGG's general ones. This genome's genes are matched to them by orthology.

Reactions:
UDP-N-acetyl-alpha-D-glucosamine => UDP-N-acetyl-3-(1-carboxyvinyl)-D-glucosamine. Phosphoenolpyruvate + UDP-N-acetyl-alpha-D-glucosamine <=> UDP-N-acetyl-3-(1-carboxyvinyl)-D-glucosamine + Orthophosphate (R00660, EC 2.5.1.7). Catalysed by UDP-N-acetylglucosamine 1-carboxyvinyltransferase: BEH_23360, BEH_23510.
UDP-N-acetyl-3-(1-carboxyvinyl)-D-glucosamine => UDP-N-acetylmuramate. UDP-N-acetylmuramate + NAD+ <=> UDP-N-acetyl-3-(1-carboxyvinyl)-D-glucosamine + NADH + H+ (R03191, EC 1.3.1.98). Catalysed by UDP-N-acetylmuramate dehydrogenase: BEH_18620.
UDP-N-acetylmuramate => UDP-N-acetylmuramoyl-L-alanine. ATP + UDP-N-acetylmuramate + L-Alanine <=> ADP + Orthophosphate + UDP-N-acetylmuramoyl-L-alanine (R03193, EC 6.3.2.8). Catalysed by UDP-N-acetylmuramate--alanine ligase: BEH_21400.
UDP-N-acetylmuramoyl-L-alanine => UDP-N-acetylmuramoyl-L-alanyl-D-glutamate. ATP + UDP-N-acetylmuramoyl-L-alanine + D-Glutamate <=> ADP + Orthophosphate + UDP-N-acetylmuramoyl-L-alanyl-D-glutamate (R02783, EC 6.3.2.9). Catalysed by UDP-N-acetylmuramoylalanine--D-glutamate ligase: murD (BEH_18635).
UDP-N-acetylmuramoyl-L-alanyl-gamma-D-glutamyl-L-lysine + D-Alanyl-D-alanine => UDPMurNAc(oyl-L-Ala-D-gamma-Glu-L-Lys-D-Ala-D-Ala). ATP + UDP-N-acetylmuramoyl-L-alanyl-gamma-D-glutamyl-L-lysine + D-Alanyl-D-alanine <=> ADP + Orthophosphate + UDPMurNAc(oyl-L-Ala-D-gamma-Glu-L-Lys-D-Ala-D-Ala) (R04573, EC 6.3.2.10). Catalysed by UDP-N-acetylmuramoyl-tripeptide--D-alanyl-D-alanine ligase: BEH_01375.
UDPMurNAc(oyl-L-Ala-D-gamma-Glu-L-Lys-D-Ala-D-Ala) + di-trans,poly-cis-Undecaprenyl phosphate => MurAc(oyl-L-Ala-D-gamma-Glu-L-Lys-D-Ala-D-Ala)-diphospho-undecaprenol. UDPMurNAc(oyl-L-Ala-D-gamma-Glu-L-Lys-D-Ala-D-Ala) + di-trans,poly-cis-Undecaprenyl phosphate <=> UMP + MurAc(oyl-L-Ala-D-gamma-Glu-L-Lys-D-Ala-D-Ala)-diphospho-undecaprenol (R05629, EC 2.7.8.13). Catalysed by phospho-N-acetylmuramoyl-pentapeptide-transferase: BEH_18640.
MurAc(oyl-L-Ala-D-gamma-Glu-L-Lys-D-Ala-D-Ala)-diphospho-undecaprenol => Undecaprenyl-diphospho-N-acetylmuramoyl-(N-acetylglucosamine)-L-alanyl-gamma-D-glutamyl-L-lysyl-D-alanyl-D-alanine. MurAc(oyl-L-Ala-D-gamma-Glu-L-Lys-D-Ala-D-Ala)-diphospho-undecaprenol + UDP-N-acetyl-alpha-D-glucosamine <=> Undecaprenyl-diphospho-N-acetylmuramoyl-(N-acetylglucosamine)-L-alanyl-gamma-D-glutamyl-L-lysyl-D-alanyl-D-alanine + UDP (R05662, EC 2.4.1.227). Catalysed by UDP-N-acetylglucosamine--N-acetylmuramyl-(pentapeptide) pyrophosphoryl-undecaprenol N-acetylglucosamine transferase: BEH_18625.
UDP-N-acetylmuramoyl-L-alanyl-D-glutamate => UDP-N-acetylmuramoyl-L-alanyl-gamma-D-glutamyl-meso-2,6-diaminopimelate. ATP + UDP-N-acetylmuramoyl-L-alanyl-D-glutamate + meso-2,6-Diaminoheptanedioate <=> ADP + Orthophosphate + UDP-N-acetylmuramoyl-L-alanyl-gamma-D-glutamyl-meso-2,6-diaminopimelate (R02788, EC 6.3.2.13). Catalysed by UDP-N-acetylmuramoyl-L-alanyl-D-glutamate--2,6-diaminopimelate ligase: BEH_18645, BEH_22580.
UDP-N-acetylmuramoyl-L-alanyl-gamma-D-glutamyl-meso-2,6-diaminopimelate + D-Alanyl-D-alanine => UDP-N-acetylmuramoyl-L-alanyl-D-glutamyl-6-carboxy-L-lysyl-D-alanyl-D-alanine. ATP + UDP-N-acetylmuramoyl-L-alanyl-gamma-D-glutamyl-meso-2,6-diaminopimelate + D-Alanyl-D-alanine <=> ADP + Orthophosphate + UDP-N-acetylmuramoyl-L-alanyl-D-glutamyl-6-carboxy-L-lysyl-D-alanyl-D-alanine (R04617, EC 6.3.2.10). Catalysed by UDP-N-acetylmuramoyl-tripeptide--D-alanyl-D-alanine ligase: BEH_01375.
UDP-N-acetylmuramoyl-L-alanyl-D-glutamyl-6-carboxy-L-lysyl-D-alanyl-D-alanine + di-trans,poly-cis-Undecaprenyl phosphate => Undecaprenyl-diphospho-N-acetylmuramoyl-L-alanyl-D-glutamyl-meso-2,6-diaminopimeloyl-D-alanyl-D-alanine. UDP-N-acetylmuramoyl-L-alanyl-D-glutamyl-6-carboxy-L-lysyl-D-alanyl-D-alanine + di-trans,poly-cis-Undecaprenyl phosphate <=> UMP + Undecaprenyl-diphospho-N-acetylmuramoyl-L-alanyl-D-glutamyl-meso-2,6-diaminopimeloyl-D-alanyl-D-alanine (R05630, EC 2.7.8.13). Catalysed by phospho-N-acetylmuramoyl-pentapeptide-transferase: BEH_18640.
Undecaprenyl-diphospho-N-acetylmuramoyl-L-alanyl-D-glutamyl-meso-2,6-diaminopimeloyl-D-alanyl-D-alanine => Undecaprenyl-diphospho-N-acetylmuramoyl-(N-acetylglucosamine)-L-alanyl-D-glutamyl-meso-2,6-diaminopimeloyl-D-alanyl-D-alanine. Undecaprenyl-diphospho-N-acetylmuramoyl-L-alanyl-D-glutamyl-meso-2,6-diaminopimeloyl-D-alanyl-D-alanine + UDP-N-acetyl-alpha-D-glucosamine <=> Undecaprenyl-diphospho-N-acetylmuramoyl-(N-acetylglucosamine)-L-alanyl-D-glutamyl-meso-2,6-diaminopimeloyl-D-alanyl-D-alanine + UDP (R05032, EC 2.4.1.227). Catalysed by UDP-N-acetylglucosamine--N-acetylmuramyl-(pentapeptide) pyrophosphoryl-undecaprenol N-acetylglucosamine transferase: BEH_18625.
UDP-N-acetyl-3-(1-carboxyvinyl)-D-glucosamine => UDP-N-acetylmuramate. UDP-N-acetylmuramate + NADP+ <=> UDP-N-acetyl-3-(1-carboxyvinyl)-D-glucosamine + NADPH + H+ (R03192, EC 1.3.1.98). Catalysed by UDP-N-acetylmuramate dehydrogenase: BEH_18620.
D-Alanine <=> D-Alanyl-D-alanine. ATP + 2 D-Alanine <=> ADP + Orthophosphate + D-Alanyl-D-alanine (R01150, EC 6.3.2.4). Catalysed by D-alanine-D-alanine ligase: BEH_01370, BEH_12465.
di-trans,poly-cis-Undecaprenol => di-trans,poly-cis-Undecaprenyl phosphate. ATP + di-trans,poly-cis-Undecaprenol <=> ADP + di-trans,poly-cis-Undecaprenyl phosphate (R05626, EC 2.7.1.66). Catalysed by undecaprenol kinase: BEH_20055.
trans,trans-Farnesyl diphosphate => di-trans,poly-cis-Undecaprenyl diphosphate. trans,trans-Farnesyl diphosphate + 8 Isopentenyl diphosphate <=> di-trans,poly-cis-Undecaprenyl diphosphate + 8 Diphosphate (R06447, EC 2.5.1.31). Catalysed by undecaprenyl diphosphate synthase: BEH_18050.
di-trans,poly-cis-Undecaprenyl diphosphate => di-trans,poly-cis-Undecaprenyl phosphate. di-trans,poly-cis-Undecaprenyl diphosphate + H2O <=> di-trans,poly-cis-Undecaprenyl phosphate + Orthophosphate (R05627, EC 3.6.1.27). Catalysed by undecaprenyl-diphosphatase: BEH_02480; undecaprenyl-diphosphatase: BEH_10300.

Other genes on the map:
BEH_05480: hypothetical protein [K05366; EC 2.4.99.28, 3.4.16.4]
BEH_03510: penicillin-binding protein [K12555; EC 2.4.99.28, 3.4.16.4]
BEH_23645: monofunctional biosynthetic peptidoglycan transglycosylase [K21464; EC 2.4.99.28, 3.4.16.4]
BEH_05325: cell division protein FtsW [K03588; EC 2.4.99.28]
BEH_18630: stage V sporulation protein E [K03588; EC 2.4.99.28]
BEH_06300: rod shape-determining protein RodA [K05837; EC 2.4.99.28]
BEH_18655: penicillin-binding protein [K08724]
BEH_18650: stage V sporulation protein D [K08384]
BEH_19870: penicillin-binding protein [K21465]
BEH_19875: penicillin-binding protein [K21465]
BEH_19880: penicillin-binding protein [K21465]
BEH_00080: D-alanyl-D-alanine carboxypeptidase [K07258; EC 3.4.16.4]
BEH_19080: D-alanyl-D-alanine carboxypeptidase [K07258; EC 3.4.16.4]
BEH_19205: D-alanyl-D-alanine carboxypeptidase [K07258; EC 3.4.16.4]
BEH_16875: D-alanyl-D-alanine carboxypeptidase/D-alanyl-D-alanine-endopeptidase [K07259; EC 3.4.16.4, 3.4.21.-]
BEH_05960: penicillin binding protein PBP4B [K21469; EC 3.4.16.4]
BEH_19370: D-alanyl-D-alanine carboxypeptidase [K07260; EC 3.4.17.14]
BEH_21340: hypothetical protein [K03693]

The pathway described above: Peptidoglycan biosynthesis - Priestia filamentosa
KEGG pathway beo00550
Class: Metabolism > Glycan biosynthesis and metabolism
